Nitrotoluene degradation - Paraburkholderia phytofirmans PsJN
KEGG pathway bpy00633
Organism: Paraburkholderia phytofirmans PsJN (Prokaryotes > Bacteria > Betaproteobacteria > Paraburkholderia)
Genes are placed on KEGG's reference pathway by orthology. The organism may not use every step.
Class: Metabolism > Xenobiotics biodegradation and metabolism

Reactions
Trinitrotoluene => 4-Hydroxylamino-2,6-dinitrotoluene. Trinitrotoluene + 2 NADPH + 2 H+ <=> 4-Hydroxylamino-2,6-dinitrotoluene + 2 NADP+ + H2O (R08014, EC 1.-.-.-). Catalysed by N-ethylmaleimide reductase: Bphyt_5482, Bphyt_5123, Bphyt_4095, Bphyt_5321.
Trinitrotoluene => 4-Hydroxylamino-2,6-dinitrotoluene. Trinitrotoluene + 2 NADH + 2 H+ <=> 4-Hydroxylamino-2,6-dinitrotoluene + 2 NAD+ + H2O (R08017, EC 1.-.-.-). Catalysed by N-ethylmaleimide reductase: Bphyt_5482, Bphyt_5123, Bphyt_4095, Bphyt_5321.
Trinitrotoluene => 2-Hydroxylamino-4,6-dinitrotoluene. Trinitrotoluene + 2 NADH + 2 H+ <=> 2-Hydroxylamino-4,6-dinitrotoluene + 2 NAD+ + H2O (R08042, EC 1.-.-.-). Catalysed by N-ethylmaleimide reductase: Bphyt_5482, Bphyt_5123, Bphyt_4095, Bphyt_5321.

Compounds on the reference map, across all species
4-Cresol; (S)-Methylmalonate semialdehyde; 2,4-Dinitrotoluene; 2,4-Diaminotoluene; Trinitrotoluene; 4-Hydroxylamino-2,6-dinitrotoluene; 2-Hydroxylamino-4,6-dinitrotoluene; 4-Amino-2,6-dinitrotoluene; 2-Amino-4,6-dinitrotoluene; 2,4-Diamino-6-nitrotoluene; 2,6-Diamino-4-nitrotoluene; 2-Amino-4-nitrotoluene; 2,4-Diamino-6-hydroxylaminotoluene; 2,4,6-Triaminotoluene; 2,4,6-Trihydroxytoluene; 2,4-Dihydroxylamino-6-nitrotoluene; 4-Amino-2-hydroxylamino-6-nitrotoluene; 4,4',6,6'-Tetranitro-2,2'-azoxytoluene; 2,4',6,6'-Tetranitro-2',4-azoxytoluene; 2,2',6,6'-Tetranitro-4,4'-azoxytoluene; 2-Amino-5-hydroxyl-4-hydroxylamino-6-nitrotoluene; 4-Acetamido-2-amino-6-nitrotoluene; 4-Methyl-5-nitrocatechol; 2-Hydroxy-5-methylquinone; 2,4,5-Trihydroxytoluene; cis,cis-2,4-Dihydroxy-5-methyl-6-oxo-2,4-hexadienoate; 4-Amino-2-nitrotoluene

Related pathways
Valine, leucine and isoleucine degradation; Toluene degradation
